One subsystem of EMBL GEMs Gemella asaccharolytica KA00071, a genome-scale metabolic model of Gemella asaccharolytica KA00071: 3 reactions and 2 genes.
The model file names no subsystems; reactions are grouped by the subsystem or pathway that their identifiers have in BiGG, VMH, KEGG or MetaCyc, so a group may be only a fragment of its pathway.

1. Butyrate kinase, EC 2.7.2.7
   ATP + Butyrate (n-C4:0) → ADP + Butanoyl phosphate  (cytosol)

2. Phosphate butyryltransferase, EC 2.3.1.19
   Butanoyl-CoA + Phosphate ⇌ CoA + Butanoyl phosphate  (cytosol)
   Genes: WP_066131070.1

3. HCO3 equilibration reaction, EC 4.2.1.1
   CO2 + H2O ⇌ H+ + Bicarbonate  (cytosol)
   Genes: WP_066130655.1 (can also be spontaneous)

Genes: WP_066130655.1, WP_066131070.1

Subsystem: Butanoate metabolism